Pyrimidine metabolism in Enterococcus italicus DSM 15952
Subsystem of EMBL GEMs Enterococcus italicus DSM 15952, a genome-scale metabolic model of Enterococcus italicus DSM 15952. It holds 6 reactions and 4 genes.
The model file names no subsystems; reactions are grouped by the subsystem or pathway that their identifiers have in BiGG, VMH, KEGG or MetaCyc, so a group may be only a fragment of its pathway.

1. DCMP deaminase, EC 3.5.4.12
   DCMP + H+ + H2O ⇌ DUMP + Ammonium  (cytosol)
   Genes: WP_007208464.1

2. Nucleoside-triphosphatase (UTP), EC 3.6.1.5
   H2O + UTP → H+ + Phosphate + UDP  (cytosol)
   Genes: WP_007207835.1

3. Pyrimidine-nucleoside phosphorylase (cytosine), EC 2.4.2.2
   Cytosine + Alpha-D-Ribose 1-phosphate → Cytidine + Phosphate  (cytosol)
   Genes: WP_040366280.1

4. ITP:cytidine 5'-phosphotransferase, EC 2.7.1.48
   Cytidine + ITP → CMP + H+ + IDP  (cytosol)
   Genes: WP_040367007.1

5. Pyruvate kinase(5), EC 2.7.1.40
   H+ + IDP + Phosphoenolpyruvate → ITP + Pyruvate  (cytosol)

6. Uridine kinase (ITP:Uridine), EC 2.7.1.48
   ITP + Uridine → H+ + IDP + UMP  (cytosol)
   Genes: WP_040367007.1